D-ribose degradation in Heterobasidion irregulare TC 32-1

Class: Carbohydrate metabolism. Proteins placed by automatic annotation (unreviewed entries).

Sub-pathway: D-ribose 5-phosphate from beta-D-ribopyranose
Step 2 of 2: ribokinase (EC 2.7.1.15). Genes: HETIRDRAFT_436313 (W4JX61)
  D-ribose + ATP = D-ribose 5-phosphate + ADP + H(+) [RHEA:13697]
